Organism: Populus trichocarpa
Source: MapMan bin assignment (PLAZA 5.0)

Genes assigned to this bin (2):
- LOC7468748 (2-dehydro-3-deoxyphosphooctonate aldolase)
- LOC7492498 (2-dehydro-3-deoxyphosphooctonate aldolase)

MapMan bin: Cell wall organisation > pectin > rhamnogalacturonan II > biosynthesis > 2-keto-3-deoxymanno-octulosonic acid (KDO) biosynthesis > KDO-8-phosphate synthase
Identifier: 21.3.3.1.2.2
Parent bin: Cell wall organisation > pectin > rhamnogalacturonan II > biosynthesis > 2-keto-3-deoxymanno-octulosonic acid (KDO) biosynthesis
